Gut microbiome atlas model msp_1010: Porphyrin and chlorophyll metabolism
Organism: unclassified Lachnospiraceae (metagenomic species pangenome msp_1010)
18 reactions.
The model file names no subsystems; reactions are grouped by the subsystem or pathway that their identifiers have in BiGG, VMH, KEGG or MetaCyc, so a group may be only a fragment of its pathway.

1. 5-Aminolevulinate hydro-lyase(adding 5-aminolevulinate and (rxn00029), EC 4.2.1.24
   2 5-Aminolevulinate → 2 H2O + H+ + Porphobilinogen  (cytosol)

2. Porphobilinogen ammonia-lyase (polymerizing) (rxn00060), EC 2.5.1.61, 4.3.1.8
   H2O + 4 Porphobilinogen → 4 NH3 + Hydroxymethylbilane  (cytosol)

3. Hydroxymethylbilane hydro-lyase(cyclizing) (rxn02264), EC 4.2.1.75
   Hydroxymethylbilane ⇌ H2O + UroporphyrinogenIII  (cytosol)

4. Protoporphyrin ferro-lyase (rxn00224), EC 4.99.1.1
   Protoporphyrin + Fe2+ → Heme + 2 H+  (cytosol)

5. (S)-4-Amino-5-oxopentanoate 4,5-aminomutase (rxn01629), EC 5.4.3.8
   5-Aminolevulinate ⇌ L-Glutamate1-semialdehyde  (cytosol)

6. L-glutamate-semialdehyde: NADP+ (rxn06591), EC 1.2.1.70
   NADPH + H+ + L-Glutamyl-tRNA-Glu ⇌ NADP + L-Glutamate1-semialdehyde + tRNA-Glu  (cytosol)

7. L-Glutamate:tRNA(Glu) ligase (AMP-forming) (rxn06937), EC 6.1.1.17, 6.1.1.24
   ATP + L-Glutamate + H+ + tRNA-Glu → PPi + AMP + L-Glutamyl-tRNA-Glu  (cytosol)

8. Nicotinate-nucleotide:dimethylbenzimidazole (rxn02897), EC 2.4.2.21
   Nicotinate ribonucleotide + Dimethylbenzimidazole ⇌ H+ + Niacin + alpha-Ribazole 5'-phosphate  (cytosol)

9. S-Adenosyl-L-methionine:1-precorrin-6Y C5,15-methyltransferase (rxn03491), EC 2.1.1.132
   2 S-Adenosyl-L-methionine + Precorrin 6B ⇌ CO2 + 2 S-Adenosyl-homocysteine + 2 H+ + Precorrin 8  (cytosol)

10. L-threonine-O-3-phosphate carboxy-lyase (rxn04385), EC 4.1.1.81
   H+ + L-Threonine phosphate → CO2 + (R)-1-Aminopropan-2-yl phosphate  (cytosol)

11. adenosylcobyric acid:(R)-1-aminopropan-2-yl phosphate ligase (rxn04384), EC 6.3.1.10
   ATP + (R)-1-Aminopropan-2-yl phosphate + Adenosylcobyric acid ⇌ ADP + Phosphate + 2 H+ + Adenosyl cobinamide phosphate  (cytosol)

12. Adenosyl cobinamide kinase (rxn03536), EC 2.7.1.156
   ADP + H+ + Adenosyl cobinamide phosphate → ATP + Adenosyl cobinamide  (cytosol)

13. adenosylcobyric acid:(R)-1-aminopropan-2-ol ligase (ADP-forming) (rxn05054), EC 6.3.1.10
   ADP + Phosphate + H+ + Adenosyl cobinamide → ATP + 1-Aminopropan-2-ol + Adenosylcobyric acid  (cytosol)

14. Adenosyl cobinamide phosphate guanyltransferase (rxn03537), EC 2.7.7.62
   GTP + H+ + Adenosyl cobinamide phosphate ⇌ PPi + Adenosylcobinamide-GDP  (cytosol)

15. rxn04413, EC 2.7.1.156
   GDP + H+ + Adenosyl cobinamide phosphate → GTP + Adenosyl cobinamide  (cytosol)

16. coproporphyrinogen-III:S-adenosyl-L-methionine (rxn04704), EC 1.3.99.22
   2 S-Adenosyl-L-methionine + CoproporphyrinogenIII ⇌ 2 CO2 + 2 L-Methionine + ProtoporphyrinogenIX + 2 5'-Deoxyadenosine  (cytosol)

17. rxn06887, EC 6.3.5.9
   2 H2O + 2 ATP + 2 L-Glutamine + Hydrogenobyrinate ⇌ 2 ADP + 2 Phosphate + 2 L-Glutamate + 2 H+ + Hydrogenobyrinate diamide  (cytosol)

18. rxn06979, EC 6.3.1.-
   2 H2O + 2 ATP + 2 L-Glutamine + Cobyrinate ⇌ 2 ADP + 2 Phosphate + 2 L-Glutamate + 2 H+ + Cob(II)yrinate diamide  (cytosol)